Organism: Povalibacter uvarum. Proteins placed by automatic annotation (unreviewed entries).

Sub-pathway: CMP-3-deoxy-D-manno-octulosonate from 3-deoxy-D-manno-octulosonate and CTP
Step 1 of 1: 3-deoxy-manno-octulosonate cytidylyltransferase (EC 2.7.7.38). Genes: kdsB (HNQ60_000673, A0A841HG13)
  3-deoxy-alpha-D-manno-oct-2-ulosonate + CTP = CMP-3-deoxy-beta-D-manno-octulosonate + diphosphate [RHEA:23448]

Pathway: CMP-3-deoxy-D-manno-octulosonate biosynthesis (nucleotide-sugar biosynthesis) in Povalibacter uvarum.
